Purine biosynthesis in Thermocoleostomius sinensis A174

Genome GCF_026802175.1 (Cyanobacteriota); 17 of 20 orthologous groups present.

- PurF, Glutamine phosphoribosylpyrophosphate amidotransferase (COG0034; EC 2.4.2.14): OXH18_RS21375 (WP_268609491.1, 508 aa)
- PurD, Phosphoribosylamine-glycine ligase (COG0151; EC 6.3.4.13): OXH18_RS09805 (WP_268612480.1, 424 aa)
- PurN, Folate-dependent phosphoribosylglycinamide formyltransferase (COG0299; EC 2.1.2.2): OXH18_RS14120 (WP_268607731.1, 215 aa)
- PurU, Formyltetrahydrofolate hydrolase (COG0788; EC 3.5.1.10): OXH18_RS24660 (WP_268610197.1, 284 aa)
- PurL1, Phosphoribosylformylglycinamidine (FGAM) synthase, synthetase domain (COG0046; EC 6.3.5.3): OXH18_RS21380 (WP_268609492.1, 810 aa)
- PurL2, Phosphoribosylformylglycinamidine (FGAM) synthase, glutamine amidotransferase domain (COG0047; EC 6.3.5.3): OXH18_RS21255 (WP_268609467.1, 233 aa)
- PurS, Phosphoribosylformylglycinamidine (FGAM) synthase, PurS subunit (COG1828; EC 6.3.5.3): OXH18_RS08480 (WP_268612089.1, 89 aa)
- PurM, Phosphoribosylaminoimidazole (AIR) synthetase (COG0150; EC 6.3.3.1): OXH18_RS01820 (WP_268610721.1, 342 aa)
- PurK, Phosphoribosylaminoimidazole carboxylase (NCAIR synthetase) (COG0026; EC 6.3.4.18): OXH18_RS21260 (WP_315874774.1, 384 aa)
- PurE, Phosphoribosylcarboxyaminoimidazole (NCAIR) mutase (COG0041; EC 5.4.99.18): OXH18_RS13405 (WP_268607587.1, 174 aa)
- PurC, Phosphoribosylaminoimidazole-succinocarboxamide (SAICAR) synthase (COG0152; EC 6.3.2.6): OXH18_RS10080 (WP_268612584.1, 250 aa)
- PurB, Adenylosuccinate lyase (COG0015; EC 4.3.2.2): OXH18_RS01330 (WP_268610629.1, 431 aa)
- PurH, Phosphoribosylaminoimidazolecarboxamide formyltransferase (AICAR transformylase) (COG0138; EC 2.1.2.3): OXH18_RS12860 (WP_268607483.1, 511 aa)
- PurA, Adenylosuccinate synthase (COG0104; EC 6.3.4.4): OXH18_RS24895 (WP_268610249.1, 452 aa)
- GuaB, IMP dehydrogenase/GMP reductase (COG0516; EC 1.1.1.205): OXH18_RS19240 (WP_268609046.1, 387 aa)
- GuaA1, GMP synthase, glutamine amidotransferase domain (COG0518; EC 6.3.5.2): OXH18_RS00760 (WP_268610488.1, 251 aa), OXH18_RS14330 (WP_268613189.1, 515 aa), OXH18_RS17690 (WP_268608477.1, 253 aa), OXH18_RS22450 (WP_268609715.1, 233 aa)
- GuaA2, GMP synthase, PP-ATPase domain/subunit (COG0519; EC 6.3.5.2): OXH18_RS14330 (WP_268613189.1, 515 aa)
Not found in this genome: PurT (COG0027), PurP (COG1759), PurO (COG3363)
